Pathway: beta-Alanine metabolism - Delftia sp. Cs1-4
KEGG pathway del00410
Organism: Delftia sp. Cs1-4 (Prokaryotes > Bacteria > Betaproteobacteria > Delftia)
Genes are placed on KEGG's reference pathway by orthology. The organism may not use every step.
Class: Metabolism > Metabolism of other amino acids

Pyrimidine degradation, uracil => beta-alanine, thymine => 3-aminoisobutanoate (module M00046, complete in this genome)
1) Uracil <=> 5,6-Dihydrouracil. 5,6-Dihydrouracil + NAD+ <=> Uracil + NADH + H+ (R00977, EC 1.3.1.1). Catalysed by dihydropyrimidine dehydrogenase (NAD+) subunit PreT: DelCs14_3887; dihydropyrimidine dehydrogenase (NAD+) subunit PreA: DelCs14_3886.
2) 5,6-Dihydrouracil <=> 3-Ureidopropionate. 5,6-Dihydrouracil + H2O <=> 3-Ureidopropionate (R02269, EC 3.5.2.2). Catalysed by dihydropyrimidinase: DelCs14_3884.
3) 3-Ureidopropionate <=> beta-Alanine. 3-Ureidopropionate + H2O <=> beta-Alanine + CO2 + Ammonia (R00905, EC 3.5.1.6). Catalysed by beta-ureidopropionase / N-carbamoyl-L-amino-acid hydrolase: DelCs14_2475, DelCs14_3883, DelCs14_4575, DelCs14_5905.
4) New starting compound: Thymine => (R)-5,6-Dihydrothymine. (R)-5,6-Dihydrothymine + NAD+ <=> Thymine + NADH + H+ (R11026, EC 1.3.1.1). Catalysed by dihydropyrimidine dehydrogenase (NAD+) subunit PreT: DelCs14_3887; dihydropyrimidine dehydrogenase (NAD+) subunit PreA: DelCs14_3886.
5) (R)-5,6-Dihydrothymine => (R)-3-Ureidoisobutyrate. (R)-5,6-Dihydrothymine + H2O <=> (R)-3-Ureidoisobutyrate (R03055, EC 3.5.2.2). Catalysed by dihydropyrimidinase: DelCs14_3884.
6) (R)-3-Ureidoisobutyrate => (R)-3-Amino-2-methylpropanoate. (R)-3-Ureidoisobutyrate + H2O <=> (R)-3-Amino-2-methylpropanoate + CO2 + Ammonia (R04666, EC 3.5.1.6). Catalysed by beta-ureidopropionase / N-carbamoyl-L-amino-acid hydrolase: DelCs14_2475, DelCs14_3883, DelCs14_4575, DelCs14_5905.

Further reactions
* Propanoyl-CoA <=> Propenoyl-CoA. Electron-transferring flavoprotein + Propanoyl-CoA <=> Reduced electron-transferring flavoprotein + Propenoyl-CoA (R04432, EC 1.3.8.1). Catalysed by butyryl-CoA dehydrogenase: DelCs14_0607.
* Propenoyl-CoA <=> 3-Hydroxypropionyl-CoA. 3-Hydroxypropionyl-CoA <=> Propenoyl-CoA + H2O (R03045, EC 4.2.1.17). Catalysed by enoyl-CoA hydratase: DelCs14_5001.
* 3-Oxopropanoate => Acetyl-CoA. 3-Oxopropanoate + CoA + NAD+ <=> Acetyl-CoA + CO2 + NADH + H+ (R00705, EC 1.2.1.18, 1.2.1.27). Catalysed by malonate-semialdehyde dehydrogenase (acetylating) / methylmalonate-semialdehyde dehydrogenase: DelCs14_5544.
* 3-Oxopropanoate => Acetyl-CoA. 3-Oxopropanoate + CoA + NADP+ <=> Acetyl-CoA + CO2 + NADPH + H+ (R00706, EC 1.2.1.18). Catalysed by malonate-semialdehyde dehydrogenase (acetylating) / methylmalonate-semialdehyde dehydrogenase: DelCs14_5544.
* 3-Oxopropanoate <=> beta-Alanine. L-Alanine + 3-Oxopropanoate <=> Pyruvate + beta-Alanine (R00907, EC 2.6.1.18). Catalysed by beta-alanine--pyruvate transaminase: DelCs14_5897.
* beta-Alanine <=> 3-Oxopropanoate. beta-Alanine + 2-Oxoglutarate <=> 3-Oxopropanoate + L-Glutamate (R00908, EC 2.6.1.19). Catalysed by 4-aminobutyrate aminotransferase: DelCs14_1566; 4-aminobutyrate aminotransferase / (S)-3-amino-2-methylpropionate transaminase / 5-aminovalerate transaminase: DelCs14_0139.
* beta-Alanine => Pantothenate. ATP + (R)-Pantoate + beta-Alanine <=> AMP + Diphosphate + Pantothenate (R02473, EC 6.3.2.1). Catalysed by pantoate--beta-alanine ligase: DelCs14_4819.
* L-Aspartate => beta-Alanine. L-Aspartate <=> beta-Alanine + CO2 (R00489, EC 4.1.1.11). Catalysed by aspartate 1-decarboxylase: DelCs14_1648, DelCs14_4805.
* Malonyl-CoA => Acetyl-CoA. Malonyl-CoA <=> Acetyl-CoA + CO2 (R00233, EC 4.1.1.9). Catalysed by malonyl-CoA decarboxylase: DelCs14_3993.
* 3-Aminopropanal => beta-Alanine. 3-Aminopropanal + NAD+ + H2O <=> beta-Alanine + NADH + H+ (R00904, EC 1.2.1.3). Catalysed by aldehyde dehydrogenase (NAD+): DelCs14_0339, DelCs14_1969.
* 4-Aminobutyraldehyde => 4-Aminobutanoate. 4-Aminobutyraldehyde + NAD+ + H2O <=> 4-Aminobutanoate + NADH + H+ (R02549, EC 1.2.1.3). Catalysed by aldehyde dehydrogenase (NAD+): DelCs14_0339, DelCs14_1969.

Modules complete in this genome
* Pyrimidine degradation, uracil => beta-alanine, thymine => 3-aminoisobutanoate (M00046)
